Isoprenoid biosynthesis in Euzebyella marina RN62

Genome GCF_003687485.1 (Bacteroidota); 8 of 18 orthologous groups present.

- GlpA, Glycerol-3-phosphate dehydrogenase (COG0578; EC 1.1.5.3): D1013_RS00045 (WP_121850531.1, 555 aa)
- GpsA, Glycerol-3-phosphate dehydrogenase (COG0240; EC 1.1.1.94): D1013_RS00040 (WP_121846937.1, 333 aa)
- HMG1, Hydroxymethylglutaryl-CoA reductase (COG1257; EC 1.1.1.34): D1013_RS18050 (WP_121850156.1, 438 aa)
- ERG12, Mevalonate kinase (COG1577; EC 2.7.1.36): D1013_RS18055 (WP_225621410.1, 322 aa), D1013_RS18295 (WP_121850203.1, 312 aa)
- MVD1, Mevalonate pyrophosphate decarboxylase (COG3407; EC 4.1.1.33): D1013_RS18300 (WP_121850204.1, 361 aa)
- Idi, Isopentenyldiphosphate isomerase (COG1443; EC 5.3.3.2): D1013_RS06565 (WP_121850636.1, 180 aa), D1013_RS10945 (WP_121848868.1, 182 aa)
- LldD, Isopentenyl-diphosphate delta-isomerase (COG1304; EC 5.3.3.2): D1013_RS02350 (WP_121847358.1, 385 aa)
- IspA, Geranylgeranyl pyrophosphate synthase (COG0142; EC 2.5.1.10): D1013_RS02180 (WP_121847326.1, 324 aa), D1013_RS05515 (WP_121850618.1, 325 aa)
Not found in this genome: DAK1 (COG2376), GldA (COG0371), PksG (COG3425), ERG8 (COG3890), Dxr (COG0743), IspD (COG1211), IspE (COG1947), IspF (COG0245), IspG (COG0821), IspH (COG0761)
